A KEGG organism pathway
Organism: Nostoc punctiforme (Prokaryotes > Bacteria > Cyanobacteriota > Nostoc)
Projected from a reference pathway through KEGG orthologs, so not all of it need apply to this organism.

## Reactions
(Z)-But-2-ene-1,2,3-tricarboxylate <=> (2S,3R)-3-Hydroxybutane-1,2,3-tricarboxylate. (2S,3R)-3-Hydroxybutane-1,2,3-tricarboxylate <=> (Z)-But-2-ene-1,2,3-tricarboxylate + H2O (R04425, EC 4.2.1.99). Catalysed by aconitate hydratase 2 / 2-methylisocitrate dehydratase: Npun_F1921.
Propanoyl-CoA <=> Propionyladenylate. Propionyladenylate + CoA <=> AMP + Propanoyl-CoA (R00926, EC 6.2.1.1). Catalysed by acetyl-CoA synthetase: Npun_R6266.
Propionyladenylate <=> Propanoate. ATP + Propanoate <=> Diphosphate + Propionyladenylate (R01354, EC 6.2.1.1). Catalysed by acetyl-CoA synthetase: Npun_R6266.
Enzyme N6-(dihydrolipoyl)lysine => Enzyme N6-(lipoyl)lysine. Enzyme N6-(dihydrolipoyl)lysine + NAD+ <=> Enzyme N6-(lipoyl)lysine + NADH + H+ (R07618, EC 1.8.1.4). Catalysed by dihydrolipoyl dehydrogenase: Npun_R4179.
Propanoate <=> Propanoyl phosphate. ATP + Propanoate <=> ADP + Propanoyl phosphate (R01353, EC 2.7.2.1). Catalysed by acetate kinase: Npun_F4874.
beta-Alanine <=> 3-Oxopropanoate. beta-Alanine + 2-Oxoglutarate <=> 3-Oxopropanoate + L-Glutamate (R00908, EC 2.6.1.19). Catalysed by 4-aminobutyrate aminotransferase: Npun_F1941.
Acetyl-CoA => Malonyl-CoA. ATP + Acetyl-CoA + HCO3- <=> ADP + Orthophosphate + Malonyl-CoA (R00742, EC 6.4.1.2). Catalysed by acetyl-CoA carboxylase, biotin carboxylase subunit: Npun_R5951; acetyl-CoA carboxylase carboxyl transferase subunit alpha: Npun_R1709; acetyl-CoA carboxylase carboxyl transferase subunit beta: Npun_R2799; acetyl-CoA carboxylase biotin carboxyl carrier protein: Npun_R0439.
Succinate <=> Succinyl-CoA. ATP + Succinate + CoA <=> ADP + Orthophosphate + Succinyl-CoA (R00405, EC 6.2.1.5). Catalysed by succinyl-CoA synthetase alpha subunit: Npun_F5184; succinyl-CoA synthetase beta subunit: Npun_F5183.
2-Hydroxybutanoic acid <=> 2-Oxobutanoate. 2-Hydroxybutanoic acid + NAD+ <=> 2-Oxobutanoate + NADH + H+ (R01000, EC 1.1.1.27). Catalysed by L-lactate dehydrogenase: Npun_R1983.

This pathway is Propanoate metabolism - Nostoc punctiforme.
KEGG pathway npu00640
Class: Metabolism > Carbohydrate metabolism
